Sulfur relay system - Rickettsia tillamookensis
KEGG pathway rtl04122
Organism: Rickettsia tillamookensis (Prokaryotes > Bacteria > Alphaproteobacteria > Rickettsia)
Projected from a reference pathway through KEGG orthologs, so not all of it need apply to this organism.
Class: Genetic Information Processing > Folding, sorting and degradation

[Genes]
  iscS_1 (H6P87_00814): Cysteine desulfurase IscS [K04487; EC 2.8.1.7]
  iscS_2 (H6P87_00815): Cysteine desulfurase IscS [K04487; EC 2.8.1.7]
  mnmA (H6P87_00434): tRNA-specific 2-thiouridylase MnmA [K00566; EC 2.8.1.13]
